Pentose and glucuronate interconversion in Cohnella phaseoli

Class: Carbohydrate metabolism. Proteins placed by automatic annotation (unreviewed entries).

Member: glucuronate isomerase (EC 5.3.1.12). Genes: uxaC (DFP98_118104, A0A3D9IXN4)
  D-glucuronate = D-fructuronate [RHEA:13049]
  aldehydo-D-galacturonate = keto-D-tagaturonate [RHEA:27702]
Member: mannonate dehydratase (EC 4.2.1.8). Genes: uxuA (DFP98_12749, A0A3D9IMN2), uxuA (DFP98_101314, A0A3D9KTK8)
  D-mannonate = 2-dehydro-3-deoxy-D-gluconate + H2O [RHEA:20097]
